MapMan bin: Cell wall organisation > hemicellulose > xylan > biosynthesis > xylosyltransferase activities
Species: Carpinus fangiana
Database: MapMan bin assignment (PLAZA 5.0)
Identifier: 21.2.2.1.3
Parent bin: Cell wall organisation > hemicellulose > xylan > biosynthesis
Child terms with annotated genes: Cell wall organisation > hemicellulose > xylan > biosynthesis > xylosyltransferase activities > xylosyltransferase (IRX9) (2); Cell wall organisation > hemicellulose > xylan > biosynthesis > xylosyltransferase activities > xylosyltransferase (IRX10) (2); Cell wall organisation > hemicellulose > xylan > biosynthesis > xylosyltransferase activities > xylosyltransferase (IRX14) (1)

Cell wall organisation > hemicellulose > xylan > biosynthesis > xylosyltransferase activities > xylosyltransferase (IRX9) (2):
- Cfa020696
- Cfa017513

Cell wall organisation > hemicellulose > xylan > biosynthesis > xylosyltransferase activities > xylosyltransferase (IRX10) (2):
- Cfa009454
- Cfa018700

Cell wall organisation > hemicellulose > xylan > biosynthesis > xylosyltransferase activities > xylosyltransferase (IRX14) (1):
Cfa004049
